A KEGG organism pathway
Organism: Corynebacterium lactis (Prokaryotes > Bacteria > Actinomycetota > Corynebacterium)
Derived from the reference map by orthology, which does not show that the pathway is active here.

Genes
CLAC_01145: N-acetylmuramoyl-L-alanine amidase [K01448; EC 3.5.1.28]
CLAC_12345: N-acetylmuramoyl-L-alanine amidase [K01448; EC 3.5.1.28]
CLAC_04300: serine protease [K04771; EC 3.4.21.107]
CLAC_00065: peptidyl-prolyl cis-trans isomerase [K03767; EC 5.2.1.8]

The pathway described above: Cationic antimicrobial peptide (CAMP) resistance - Corynebacterium lactis
KEGG pathway clw01503
Class: Human Diseases > Drug resistance: antimicrobial
